Starch and sucrose metabolism - Lagopus muta (rock ptarmigan)
KEGG pathway lmut00500
Organism: Lagopus muta (rock ptarmigan) (Eukaryotes > Animals > Birds > Galliformes)
Projected from a reference pathway through KEGG orthologs, so not all of it need apply to this organism.
Class: Metabolism > Carbohydrate metabolism

Glycogen biosynthesis, glucose-1P => glycogen/starch (module M00854, complete in this genome):
1. D-Glucose 1-phosphate => UDP-glucose. UTP + D-Glucose 1-phosphate <=> Diphosphate + UDP-glucose (R00289, EC 2.7.7.9). Catalysed by UTP--glucose-1-phosphate uridylyltransferase: UGP2 (125688795).
2. UDP-glucose => Amylose. UDP-glucose + Amylose <=> UDP + Amylose (R00292, EC 2.4.1.11). Catalysed by glycogen synthase: GYS2 (125684831); glycogenin: GYG1 (125697621), GYG2 (125688427).
3. From the substrate of step 1: D-Glucose 1-phosphate => ADP-glucose. Reaction R00948. No gene is listed for this step.
4. ADP-glucose => Amylose. Reaction R02421. No gene is listed for this step.
5. Amylose <=> Starch (R02110, EC 2.4.1.18). Catalysed by 1,4-alpha-glucan branching enzyme: GBE1 (125688209).

Glycogen degradation, glycogen => glucose-6P (module M00855, complete in this genome):
1. Starch => D-Glucose 1-phosphate. Starch + Orthophosphate <=> Amylose + D-Glucose 1-phosphate (R02111, EC 2.4.1.1). Catalysed by glycogen phosphorylase: PYGL (125695071), 125688886; glycogen debranching enzyme: AGL (125692835).
2. D-Glucose 1-phosphate <=> D-Glucose 6-phosphate (R08639, EC 5.4.2.2). Catalysed by phosphoglucomutase: PGM1 (125693052).

Further reactions:
  D-Glucose => D-Glucose 6-phosphate. ATP + D-Glucose <=> ADP + D-Glucose 6-phosphate (R00299, EC 2.7.1.1, 2.7.1.2). Catalysed by hexokinase: 125685178, 125693566, 125693658, HK3 (125700113); glucokinase: GCK (125685174).
  D-Glucose 6-phosphate => D-Glucose. D-Glucose 6-phosphate + H2O <=> D-Glucose + Orthophosphate (R00303, EC 3.1.3.9). Catalysed by glucose-6-phosphatase: G6PC2 (125697061), G6PC1 (125684716).
  D-Glucose 6-phosphate <=> D-Fructose 6-phosphate (R00771, EC 5.3.1.9). Catalysed by glucose-6-phosphate isomerase: GPI (125699281).
  D-Glucose 1-phosphate => alpha-D-Glucose 1,6-bisphosphate. 3-Phospho-D-glyceroyl phosphate + D-Glucose 1-phosphate <=> 3-Phospho-D-glycerate + alpha-D-Glucose 1,6-bisphosphate (R01660, EC 2.7.1.106). Catalysed by glucose-1,6-bisphosphate synthase: PGM2L1 (125688077).
  Cellobiose => D-Glucose. Cellobiose + H2O <=> 2 D-Glucose (R00306, EC 3.2.1.21). Catalysed by beta-glucosidase: 125703962.
  Cellodextrin => Cellobiose + D-Glucose. Cellodextrin + (n-2) H2O <=> (n-2) D-Glucose + Cellobiose (R02887, EC 3.2.1.21). Catalysed by beta-glucosidase: 125703962.
  Starch => D-Glucose. Starch + H2O <=> D-Glucose + Starch (R01790, EC 3.2.1.3). Catalysed by maltase-glucoamylase: SI (125697796), 125687598.
  Starch <=> Dextrin + Maltose (R02112, EC 3.2.1.1). Catalysed by alpha-amylase: 125693460, 125693461, 125693469.
  Maltose => D-Glucose. Maltose + H2O <=> 2 D-Glucose (R00028, EC 3.2.1.20). Catalysed by alpha-glucosidase: 125687970; maltase-glucoamylase: SI, 125687598; lysosomal alpha-glucosidase: GAA (125702140), 125700514; neutral alpha-glucosidase C: GANC (125694405).
  Dextrin => D-Glucose. Dextrin + H2O <=> D-Glucose + Dextrin (R01791, EC 3.2.1.3). Catalysed by maltase-glucoamylase: SI, 125687598.
  Maltodextrin => Maltose. Maltodextrin + H2O <=> Maltose (R11262, EC 3.2.1.1). Catalysed by alpha-amylase: 125693460, 125693461, 125693469.
  UDP-glucose => D-Glucose 1-phosphate. UDP-glucose + H2O <=> UMP + D-Glucose 1-phosphate (R00287, EC 3.6.1.9). Catalysed by ectonucleotide pyrophosphatase/phosphodiesterase family member 1/3: ENPP1 (125689461), ENPP3 (125689462).
  Sucrose => D-Glucose + D-Fructose. Sucrose + H2O <=> D-Fructose + D-Glucose (R00801, EC 3.2.1.20). Catalysed by alpha-glucosidase: 125687970; maltase-glucoamylase: SI, 125687598; lysosomal alpha-glucosidase: GAA, 125700514; neutral alpha-glucosidase C: GANC.
  D-Fructose => D-Fructose 6-phosphate. ATP + D-Fructose <=> ADP + D-Fructose 6-phosphate (R00760, EC 2.7.1.1). Catalysed by hexokinase: 125685178, 125693566, 125693658, HK3.
  beta-D-Glucoside => D-Glucose. beta-D-Glucoside + H2O <=> D-Glucose + ROH (R03527, EC 3.2.1.21). Catalysed by beta-glucosidase: 125703962.

Other genes on the map:
  PGM2 (125692216): phosphopentomutase isoform X1 [K15779; EC 5.4.2.2, 5.4.2.7]

Compounds on the reference map, across all species:
UDP-glucose; D-Glucose; D-Fructose 6-phosphate; Sucrose; D-Glucose 6-phosphate; D-Fructose; D-Glucose 1-phosphate; Cellobiose; Maltose; Isomaltose; Starch; Dextran; GDP-glucose; ADP-glucose; CDP-glucose; beta-D-Glucose 1-phosphate; alpha,alpha'-Trehalose 6-phosphate; Amylose; Dextrin; Cellulose; beta-D-Glucoside; 1,3-beta-D-Glucan; Cyclomaltodextrin; alpha,alpha-Trehalose; alpha-D-Glucose 1,6-bisphosphate; Levanbiose; Cellodextrin; Maltodextrin; Sucrose 6'-phosphate; Maltose 6'-phosphate; (2,1-beta-D-Fructosyl)n; 6-Phospho-beta-D-glucosyl-(1,4)-D-glucose; 3-Ketosucrose; Levan; 1-alpha-D-[(1->4)-alpha-D-Glucosyl](n-1)-alpha-D-glucopyranoside; Sucrose 6-phosphate; alpha-Maltose 1-phosphate

Modules complete in this genome:
  Glycogen degradation, glycogen => glucose-6P (M00855)
  Glycogen biosynthesis, glucose-1P => glycogen/starch (M00854)

Related pathways:
  Glycolysis / Gluconeogenesis; Amino sugar and nucleotide sugar metabolism
